Organism: Campylobacter aviculae. Proteins placed by automatic annotation (unreviewed entries).

Sub-pathway: 5-phospho-alpha-D-ribose 1-diphosphate from D-ribose 5-phosphate (route I)
Step 1 of 1: ribose-phosphate diphosphokinase (EC 2.7.6.1). Genes: prs (CQA76_04515, A0A4U7BPW1)
  D-ribose 5-phosphate + ATP = 5-phospho-alpha-D-ribose 1-diphosphate + AMP + H(+) [RHEA:15609]

Pathway: 5-phospho-alpha-D-ribose 1-diphosphate biosynthesis (metabolic intermediate biosynthesis) in Campylobacter aviculae.
